Organism: Perca flavescens. Proteins placed by automatic annotation (unreviewed entries).

Sub-pathway: (R)-mevalonate from acetyl-CoA
Step 2 of 3: hydroxymethylglutaryl-CoA synthase (EC 2.3.3.10). Genes: EPR50_G00165590 (A0A484CIC7)
  acetoacetyl-CoA + acetyl-CoA + H2O = (3S)-3-hydroxy-3-methylglutaryl-CoA + CoA + H(+) [RHEA:10188]
Step 3 of 3: hydroxymethylglutaryl-CoA reductase (NADPH) (EC 1.1.1.34). Genes: EPR50_G00171800 (A0A484CKA0), EPR50_G00045670 (A0A484DAE4)
  (R)-mevalonate + 2 NADP(+) + CoA = (3S)-3-hydroxy-3-methylglutaryl-CoA + 2 NADPH + 2 H(+) [RHEA:15989]

Pathway: (R)-mevalonate biosynthesis (metabolic intermediate biosynthesis) in Perca flavescens.
